Organism: Nitratireductor indicus C115. Proteins placed by automatic annotation (unreviewed entries).

Sub-pathway: glutathione from L-cysteine and L-glutamate
Step 2 of 2: glutathione synthase (EC 6.3.2.3). Genes: gshB (NA8A_00060, K2N9D5)
  gamma-L-glutamyl-L-cysteine + glycine + ATP = glutathione + ADP + phosphate + H(+) [RHEA:13557]

Pathway: glutathione biosynthesis (sulfur metabolism) in Nitratireductor indicus C115.
